EMBL GEMs Quasibacillus thermotolerans SGZ 8: Sulfur metabolism
Organism: Quasibacillus thermotolerans SGZ 8
3 reactions and 2 genes.
The model file names no subsystems; reactions are grouped by the subsystem or pathway that their identifiers have in BiGG, VMH, KEGG or MetaCyc, so a group may be only a fragment of its pathway.

1. Aminoacetaldehyde oxidation
   Aminoacetaldehyde + H2O + NAD+ => Glycine + 2 H+ + NADH  (cytosol)
   Genes: WP_039237145.1

2. Adenosine 5'-phosphosulfate reductase;, EC 1.8.4.10
   Adenosine 5'-phosphosulfate + Reduced thioredoxin => AMP + 2 H+ + Sulfite + Oxidized thioredoxin  (cytosol)
   Genes: WP_039237057.1

3. Thiosulfate Reductase, EC 2.8.1.3
   2 Reduced glutathione + Thiosulfate <=> Oxidized glutathione + Hydrogen sulfide + Sulfite  (cytosol)

Genes: WP_039237145.1, WP_039237057.1